# Biosynthesis of various plant secondary metabolites - Chitinibacter fontanus
KEGG pathway cfon00999
Organism: Chitinibacter fontanus (Prokaryotes > Bacteria > Betaproteobacteria > Chitinibacter)
The steps and any description are KEGG's general ones. This genome's genes are matched to them by orthology.
Only part of this genome's gene assignments is listed here.
Class: Metabolism > Biosynthesis of other secondary metabolites

[Reactions]
- L-Methionine => S-Adenosyl-L-methionine. Orthophosphate + Diphosphate + S-Adenosyl-L-methionine <=> ATP + L-Methionine + H2O (R00177, EC 2.5.1.6). Catalysed by S-adenosylmethionine synthetase: HZU75_06650.
- 3-Dehydroshikimate => 3,5-Dehydroshikimate. 3-Dehydroshikimate + NADP+ <=> 3,5-Dehydroshikimate + NADPH + H+ (R12885, EC 1.1.1.25). Catalysed by shikimate dehydrogenase: aroE (HZU75_01025).
